N(7)-methylguanine-tRNA biosynthesis in Paraglaciecola polaris LMG 21857

Class: tRNA modification. Proteins placed by automatic annotation (unreviewed entries).

Member: tRNA (guanine(46)-N(7))-methyltransferase (EC 2.1.1.33). Genes: trmB (GPLA_2011, K6ZRI3)
  guanosine(46) in tRNA + S-adenosyl-L-methionine = N(7)-methylguanosine(46) in tRNA + S-adenosyl-L-homocysteine [RHEA:42708]
